One subsystem of KBase model GCF_000014905.1, a genome-scale metabolic model of Candidatus Solibacter usitatus Ellin6076: 12 reactions and 13 genes.
The model file names no subsystems; reactions are grouped by the subsystem or pathway that their identifiers have in BiGG, VMH, KEGG or MetaCyc, so a group may be only a fragment of its pathway.

1. maltose glucohydrolase, EC 3.2.1.20
   H2O + Maltose => 2 D-Glucose  (cytosol)
   Genes: (ACID_RS09180 and ACID_RS22530) or ACID_RS17565

2. Amylomaltase (maltotetraose), EC 2.4.1.25, 2.4.1.8, 3.2.1.20
   Maltose + Maltotetraose <=> D-Glucose + Maltopentaose  (cytosol)
   Genes: ACID_RS14815 and ACID_RS27065

3. Amylomaltase (maltopentaose), EC 2.4.1.25, 2.4.1.8, 3.2.1.20
   Maltose + Maltopentaose <=> D-Glucose + Maltohexaose  (cytosol)
   Genes: ACID_RS14815 and ACID_RS27065

4. Amylomaltase (maltotriose), EC 2.4.1.25, 2.4.1.8, 3.2.1.20
   Maltose + Amylotriose <=> D-Glucose + Maltotetraose  (cytosol)
   Genes: ACID_RS14815 and ACID_RS27065

5. Maltose alpha-D-glucosylmutase, EC 5.4.99.16
   Maltose <=> TRHL  (cytosol)
   Genes: ACID_RS39900

6. cellobiose glucohydrolase, EC 3.2.1.21
   H2O + CELB => 2 beta-D-Glucose  (cytosol)
   Genes: ACID_RS13680

7. Trehalose-6-phosphate phosphohydrolase, EC 3.1.3.12
   H2O + Trehalose 6-phosphate => Phosphate + TRHL  (cytosol)
   Genes: ACID_RS05850

8. beta-D-Glucose 1-phosphate 1,6-phosphomutase, EC 5.4.2.6
   beta-D-Glucose 1-phosphate <=> beta-D-Glucose 6-phosphate  (cytosol)
   Genes: ACID_RS32475

9. Maltose-6'-phosphate 6-phosphoglucohydrolase, EC 3.2.1.122
   H2O + maltose-6-phosphate => D-Glucose + D-glucose-6-phosphate  (cytosol)
   Genes: ACID_RS09840

10. cellobiose glucohydrolase, EC 3.2.1.21, 3.2.1.74
   H2O + CELB => 2 D-Glucose  (cytosol)
   Genes: ACID_RS13680

11. sucrose:phosphate alpha-D-glucosyltransferase, EC 2.4.1.7
   Phosphate + Sucrose <=> D-Fructose + Glucose-1-phosphate  (cytosol)
   Genes: ACID_RS10590

12. ATP:alpha-D-glucose-1-phosphate adenylyltransferase, EC 2.7.7.27
   ATP + Glucose-1-phosphate <=> PPi + ADPglucose  (cytosol)
   Genes: ACID_RS22310 and ACID_RS05595

Genes: ACID_RS09180, ACID_RS22530, ACID_RS17565, ACID_RS14815, ACID_RS27065, ACID_RS39900, ACID_RS22310, ACID_RS05595, ACID_RS13680, ACID_RS05850, ACID_RS32475, ACID_RS09840, ACID_RS10590

Subsystem: Starch and sucrose metabolism